Organism: Vanilla planifolia
Source: MapMan bin assignment (PLAZA 5.0)

Regulatory protein (3):
HPP92_015845, HPP92_017143, HPP92_017151

Lignin polymerization scaffold protein (1):
HPP92_023060

MapMan bin: Cell wall organisation > Casparian strip formation
Identifier: 21.10
Parent bin: Cell wall organisation
Child terms with annotated genes: Cell wall organisation > Casparian strip formation > regulatory protein (MYB36) (3); Cell wall organisation > Casparian strip formation > lignin polymerization scaffold protein (CASP) (1)
